Iron-sulfur cluster biosynthesis in Fusarium coffeatum

Class: Cofactor biosynthesis. Proteins placed by automatic annotation (unreviewed entries).

Other members. Genes: FIESC28_10667 (A0A366QTG5)
